Organism: Durio zibethinus
Source: MapMan bin assignment (PLAZA 5.0)

Genes assigned to this bin (6):
Duzib132G0353, Duzib160G0292, Duzib160G0420, Duzib235G0448, Duzib248G1638, Duzib281G0001

MapMan bin: Secondary metabolism > phenolics > flavonoid biosynthesis > aurones > aureusidin synthase
Identifier: 9.2.2.8.1
Parent bin: Secondary metabolism > phenolics > flavonoid biosynthesis > aurones
